Multi-process regulation > Rop-GTPase regulatory system > ROP GTPase effector activities > GTPase effector (BDR)
Daucus carota, MapMan bin assignment (PLAZA 5.0)

Identifier: 27.4.5.3
Parent bin: Multi-process regulation > Rop-GTPase regulatory system > ROP GTPase effector activities

Genes assigned to this bin (12):
- DCAR_012807
- DCAR_025924
- DCAR_019868
- DCAR_020081
- DCAR_011769
- DCAR_024845
- DCAR_009661
- DCAR_021974
- DCAR_008846
- DCAR_019526
- DCAR_029103
- DCAR_001665
